Organism: Oryza sativa ssp. japonica
Source: MapMan bin assignment (PLAZA 5.0)

Genes assigned to this bin (1):
- LOC4346507 (serine/threonine-protein phosphatase 2A 65 kDa regulatory subunit A)

MapMan bin: Protein modification > phosphorylation > protein serine/threonine phosphatase superfamily > PPP Fe-Zn-dependent phosphatase families > PP2A-class  phosphatase complexes > scaffold component A
Identifier: 18.4.25.1.2.1
Parent bin: Protein modification > phosphorylation > protein serine/threonine phosphatase superfamily > PPP Fe-Zn-dependent phosphatase families > PP2A-class  phosphatase complexes
